Clusters of the STRING functional association network
Organism: Flavobacterium johnsoniae UW101
Each line gives the genes, then the name.

udk, FJOH_RS00305, carB, carA, FJOH_RS02915, upp, pyrD, pyrF, FJOH_RS12720, pyrE, pyrB, pyrR -> UMP biosynthetic process, and Uracil phosphoribosyltransferase activity
carB, carA, FJOH_RS02915, FJOH_RS12720, pyrB -> Carbamoyl-phosphate synthase (glutamine-hydrolyzing) activity, and Amino acid binding
udk, FJOH_RS00305, upp, pyrF, pyrR -> Uracil phosphoribosyltransferase activity, and UMP salvage
FJOH_RS02800, tdk, dut, cdd, FJOH_RS14730, FJOH_RS17960, FJOH_RS17965 -> Mixed, incl. 5-Nucleotidase/apyrase, and APOBEC/CMP deaminase, zinc-binding
ribD, ribH, FJOH_RS02400, FJOH_RS03410, FJOH_RS04175, panC, panD, folB, coaX, FJOH_RS08460, murI, folK, ribB, FJOH_RS12490, coaD, coaE, coaBC, folP, ribB-2, panB -> Mixed, incl. Riboflavin metabolism, and Pantothenate metabolic process
ribD, ribH, FJOH_RS02400, FJOH_RS03410, FJOH_RS04175, folB, FJOH_RS08460, murI, folK, ribB, FJOH_RS12490, folP, ribB-2 -> Riboflavin metabolism, and Folate biosynthesis
ribD, ribH, FJOH_RS03410, ribB, ribB-2 -> Riboflavin biosynthesis
FJOH_RS02400, folB, murI, folK, FJOH_RS12490, folP -> Mixed, incl. Folate biosynthesis, and Asp/Glu racemase
panC, panD, coaX, coaD, coaE, coaBC, panB -> Pantothenate metabolic process, and Coenzyme A biosynthesis
fmt, FJOH_RS07625, FJOH_RS07630, thyA, nusB, FJOH_RS20935, FJOH_RS24690 -> Mixed, incl. Formyl transferase, C-terminal, and Dihydrofolate reductase activity
nadD, FJOH_RS03900, FJOH_RS04095, FJOH_RS04100, nadK, nadE, pncB, nadC, nadA, nadB, FJOH_RS21510, FJOH_RS25750, cobB -> Nicotinate and nicotinamide metabolism
nadD, pncB, nadC, nadA, nadB, FJOH_RS21510, FJOH_RS25750 -> Nicotinate and nicotinamide metabolism
lipA, folD, FJOH_RS01935, gcvP, FJOH_RS03485, FJOH_RS03540, FJOH_RS03545, FJOH_RS03550, gdhA, glmS, FJOH_RS04595, odhB, kgd, FJOH_RS07660, FJOH_RS08050, pdhA, FJOH_RS08565, gcvH, lipB, FJOH_RS10150, FJOH_RS10155, lpdA, FJOH_RS11265, gltB, sucC, FJOH_RS11375, mdh, FJOH_RS11825, purU, FJOH_RS12185, FJOH_RS12195, FJOH_RS12520, gcvT, FJOH_RS14745, sucD, FJOH_RS17230, FJOH_RS17235, glyA, FJOH_RS21925, FJOH_RS22405, gcvH-2, gcvT-2, FJOH_RS23010, FJOH_RS23310, fumC, FJOH_RS25770 -> Mixed, incl. Citrate cycle (TCA cycle), and Glycine catabolic process
lipA, folD, gcvP, FJOH_RS03485, gdhA, glmS, odhB, kgd, FJOH_RS07660, FJOH_RS08050, pdhA, gcvH, lipB, lpdA, FJOH_RS11265, gltB, FJOH_RS11825, purU, FJOH_RS12185, FJOH_RS12195, FJOH_RS12520, gcvT, FJOH_RS14745, glyA, FJOH_RS22405, gcvH-2, gcvT-2, FJOH_RS23010, FJOH_RS23310, FJOH_RS25770 -> Mixed, incl. Glyoxylate and dicarboxylate metabolism, and Dehydrogenase, E1 component
lipA, folD, gcvP, odhB, kgd, FJOH_RS07660, FJOH_RS08050, pdhA, gcvH, lipB, lpdA, purU, gcvT, FJOH_RS14745, glyA, gcvH-2, gcvT-2, FJOH_RS23010, FJOH_RS23310, FJOH_RS25770 -> Mixed, incl. Glycine catabolic process, and Dehydrogenase, E1 component
odhB, kgd, FJOH_RS07660, FJOH_RS08050, pdhA, lpdA, FJOH_RS14745, FJOH_RS23310, FJOH_RS25770 -> Dehydrogenase, E1 component, and e3 binding domain
FJOH_RS07660, FJOH_RS08050, pdhA, FJOH_RS23310, lpdA -> acetyl-CoA biosynthetic process from pyruvate, and Dihydrolipoamide dehydrogenase
odhB, kgd, lpdA, FJOH_RS14745, FJOH_RS25770 -> Oxoglutarate dehydrogenase complex, and Dihydrolipoamide dehydrogenase
gcvP, gcvT, gcvH-2, gcvT-2, FJOH_RS23010 -> Glycine catabolic process
glmS, FJOH_RS11265, gltB, FJOH_RS12185, FJOH_RS12195, FJOH_RS12520 -> Glutamate biosynthetic process, and Ammonia ligase activity
FJOH_RS03540, FJOH_RS03545, FJOH_RS03550, FJOH_RS04595, FJOH_RS08565, sucC, mdh, sucD, FJOH_RS17230, FJOH_RS17235, FJOH_RS21925, fumC -> Citrate cycle (TCA cycle)
FJOH_RS03540, FJOH_RS03545, FJOH_RS03550, sucC, sucD, FJOH_RS17230, FJOH_RS17235 -> Citrate cycle (TCA cycle)
FJOH_RS00110, FJOH_RS00285, FJOH_RS00290, gap, eno, fbp, pgi, prs, fda, pgk, rpiB, FJOH_RS05860, pyk, pckA, rpe, fbaA, deoC, tal, mqo, FJOH_RS14560, tpiA, tal-2, pfkA, FJOH_RS25160 -> Pentose phosphate pathway, and Glyceraldehyde-3-phosphate dehydrogenase, type I
FJOH_RS00110, gap, eno, fbp, pgi, fda, pgk, pyk, pckA, fbaA, deoC, tal, mqo, FJOH_RS14560, tpiA, tal-2, pfkA, FJOH_RS25160 -> Mixed, incl. Glycolysis, and Glyceraldehyde-3-phosphate dehydrogenase, type I
FJOH_RS00110, gap, fbp, pgi, fda, pgk, fbaA, tal, tpiA, tal-2, pfkA, FJOH_RS25160 -> Glycolysis, and Glyceraldehyde-3-phosphate dehydrogenase, type I
FJOH_RS00110, gap, pgk, fbaA, tpiA -> Glyceraldehyde-3-phosphate dehydrogenase, type I, and Glycolysis
fbp, pgi, fda, tal-2, pfkA -> Glycolysis, and Transaldolase activity
eno, pyk, pckA, mqo, FJOH_RS14560 -> Phosphoenolpyruvate carboxykinase activity, and Potassium ion binding
FJOH_RS00285, FJOH_RS00290, prs, rpiB, FJOH_RS05860, rpe -> Mixed, incl. Ribose-phosphate pyrophosphokinase, and 1-deoxy-D-xylulose-5-phosphate synthase
rpmI, rplT, rpmH, rpmE2, rplQ, rpsD, rpsK, rpsM, rpmJ, infA, rplO, rpmD, rpsE, rplR, rplF, rpsH, rpsN, rplE, rplX, rplN, rpsQ, rpmC, rplP, rpsC, rplV, rpsS, rplB, rplW, rplD, rplC, rpsJ, fusA, rpsG, rpsL, rpmF, rplY, rpsP, rpsO, rplU, rpmA, rpsB, rpsI, rplM, FJOH_RS08685, rpsU, rplK, rplA, rplJ, rplL, rplS, rplI, rpsR, rpsF, rpsT, rpmG, rpmB -> Ribosome
amaB, FJOH_RS11110, acs, FJOH_RS15380, FJOH_RS17070, ackA, pta, FJOH_RS19865, FJOH_RS19870, FJOH_RS21535, FJOH_RS21750, FJOH_RS21755, FJOH_RS21760, FJOH_RS24335, FJOH_RS24845 -> Mixed, incl. Chloroalkane and chloroalkene degradation, and acetyl-CoA biosynthetic process
amaB, acs, FJOH_RS15380, ackA, pta, FJOH_RS24335 -> Aldehyde dehydrogenase, glutamic acid active site, and acetyl-CoA biosynthetic process
rpmI, rplT, rpmH, rpmE2, rplQ, rpsK, rpmJ, rplO, rpmD, rpsE, rplR, rplF, rpsN, rplE, rplX, rplN, rpsQ, rpmC, rplP, rplV, rpsS, rplB, rplW, rplD, rplC, rpsJ, fusA, rpsG, rpsL, rpmF, rplY, rpsP, rpsO, rplU, rpmA, rpsB, rpsI, rplM, rpsU, rplS, rplI, rpsR, rpsF, rpsT, rpmG, rpmB -> Ribosome
rplQ, rpsK, rpmJ, rplO, rpmD, rpsE, rplR, rplF, rpsN, rplE, rplX, rplN, rpsQ, rpmC, rplP, rplV, rpsS, rplB, rplW, rplD, rplC, rpsJ, fusA, rpsG, rpsL, rpsP, rpsO, rpsB, rpsI, rplM, rpsF -> Ribosome
FJOH_RS11110, FJOH_RS21750, FJOH_RS21755, FJOH_RS21760, FJOH_RS24845 -> LUD domain, and FAD-linked oxidase, C-terminal
FJOH_RS09000, FJOH_RS09005, aceB, aceA, FJOH_RS09915 -> Mixed, incl. Glyoxylate cycle, and Oxo-acid-lyase activity
rplQ, rpmJ, rplO, rpmD, rpsE, rplR, rplF, rplE, rplX, rplN, rpsQ, rpmC, rplP, rplV, rpsS, rplB, rplW, rplD, rplC, rplM -> Ribosome
FJOH_RS00075, scpA, FJOH_RS02370, FJOH_RS03135, mce, FJOH_RS04625, FJOH_RS04630, FJOH_RS04635, gldH, FJOH_RS04645, FJOH_RS04890, FJOH_RS06705, FJOH_RS07650, FJOH_RS07655, FJOH_RS10035, FJOH_RS11535, icmF, FJOH_RS13215, FJOH_RS16100, FJOH_RS16535, FJOH_RS17210, FJOH_RS17570, FJOH_RS17840, FJOH_RS23830, FJOH_RS24420, FJOH_RS24545, FJOH_RS24555, FJOH_RS24560, meaB -> Mixed, incl. Valine, leucine and isoleucine degradation, and acyl-CoA dehydrogenase activity
FJOH_RS00075, scpA, FJOH_RS02370, FJOH_RS03135, mce, FJOH_RS04890, FJOH_RS06705, FJOH_RS07650, FJOH_RS07655, FJOH_RS10035, FJOH_RS11535, icmF, FJOH_RS13215, FJOH_RS16100, FJOH_RS16535, FJOH_RS17210, FJOH_RS17570, FJOH_RS17840, FJOH_RS23830, FJOH_RS24420, FJOH_RS24545, FJOH_RS24555, FJOH_RS24560, meaB -> Mixed, incl. Valine, leucine and isoleucine degradation, and acyl-CoA dehydrogenase activity
FJOH_RS02370, FJOH_RS04890, FJOH_RS06705, FJOH_RS07650, FJOH_RS07655, FJOH_RS10035, FJOH_RS16100, FJOH_RS17210, FJOH_RS17570, FJOH_RS17840, FJOH_RS23830, FJOH_RS24545, FJOH_RS24555, FJOH_RS24560 -> Benzoate degradation, and acyl-CoA dehydrogenase activity
